RNA processing > organelle machinery > pre-mRNA splicing > plastidial RNA splicing > splicing factor (CFM2)
Aegilops tauschii, MapMan bin assignment (PLAZA 5.0)

Identifier: 16.11.4.1.2
Parent bin: RNA processing > organelle machinery > pre-mRNA splicing > plastidial RNA splicing

Genes assigned to this bin (1):
- AET2Gv20741700
